# alpha-Linolenic acid metabolism - Mycobacterium kiyosense
KEGG pathway mky00592
Organism: Mycobacterium kiyosense (Prokaryotes > Bacteria > Actinomycetota > Mycobacterium)
Projected from a reference pathway through KEGG orthologs, so not all of it need apply to this organism.
Only part of this genome's gene assignments is listed here.
Class: Metabolism > Lipid metabolism

## Reactions
OPC8-CoA => trans-2-Enoyl-OPC8-CoA. OPC8-CoA + FAD <=> trans-2-Enoyl-OPC8-CoA + FADH2 (R07888, EC 1.3.3.6). Catalysed by acyl-CoA oxidase: IWGMT90018_21810.
3-Oxo-OPC8-CoA => OPC6-CoA. OPC6-CoA + Acetyl-CoA <=> CoA + 3-Oxo-OPC8-CoA (R07891, EC 2.3.1.16). Catalysed by acetyl-CoA acyltransferase: ltp1_1 (IWGMT90018_01770), ltp1_2 (IWGMT90018_39160), IWGMT90018_46430, IWGMT90018_49380, IWGMT90018_54480, IWGMT90018_62320.
OPC6-CoA => trans-2-Enoyl-OPC6-CoA. OPC6-CoA + FAD <=> trans-2-Enoyl-OPC6-CoA + FADH2 (R07892, EC 1.3.3.6). Catalysed by acyl-CoA oxidase: IWGMT90018_21810.
3-Oxo-OPC6-CoA => OPC4-CoA. OPC4-CoA + Acetyl-CoA <=> CoA + 3-Oxo-OPC6-CoA (R07895, EC 2.3.1.16). Catalysed by acetyl-CoA acyltransferase: ltp1_1, ltp1_2, IWGMT90018_46430, IWGMT90018_49380, IWGMT90018_54480, IWGMT90018_62320.
OPC4-CoA => trans-2-Enoyl-OPC4-CoA. OPC4-CoA + FAD <=> trans-2-Enoyl-OPC4-CoA + FADH2 (R07896, EC 1.3.3.6). Catalysed by acyl-CoA oxidase: IWGMT90018_21810.
3-Oxo-OPC4-CoA => (+)-7-Isojasmonic acid CoA. (+)-7-Isojasmonic acid CoA + Acetyl-CoA <=> CoA + 3-Oxo-OPC4-CoA (R07899, EC 2.3.1.16). Catalysed by acetyl-CoA acyltransferase: ltp1_1, ltp1_2, IWGMT90018_46430, IWGMT90018_49380, IWGMT90018_54480, IWGMT90018_62320.
